# KEGG_PUTATIVE_HYDROLASES_OF_HD_SUPERFAMILY

Organism: Populus trichocarpa
Source: PlantGSEA

putative hydrolases of HD superfamily

Genes (2):
- Potri.008G111700
- Potri.006G178600
